Organism: Spirodela polyrhiza
Source: MapMan bin assignment (PLAZA 5.0)

Genes assigned to this bin (1):
- Spipo32G0000600

MapMan bin: Protein biosynthesis > ribosome biogenesis > large ribosomal subunit (LSU) > LSU processome > pre-60S ribosomal subunit nuclear export > NOC export complexes > component NOC3
Identifier: 17.1.2.2.2.1.3
Parent bin: Protein biosynthesis > ribosome biogenesis > large ribosomal subunit (LSU) > LSU processome > pre-60S ribosomal subunit nuclear export > NOC export complexes
